MapMan bin: Protein modification > glycosylation > N-linked glycosylation > complex N-glycan maturation > beta-1,2-xylosyltransferase
Species: Punica granatum
Database: MapMan bin assignment (PLAZA 5.0)
Identifier: 18.1.1.6.7
Parent bin: Protein modification > glycosylation > N-linked glycosylation > complex N-glycan maturation

Genes assigned to this bin (1):
- PGR083G2301
